Homologous recombination - Propioniciclava coleopterorum
KEGG pathway prv03440
Organism: Propioniciclava coleopterorum (Prokaryotes > Bacteria > Actinomycetota > Propioniciclava)
Derived from the reference map by orthology, which does not show that the pathway is active here.
Only part of this genome's gene assignments is listed here.
Class: Genetic Information Processing > Replication and repair

## Genes
ruvC (G7070_16630): crossover junction endodeoxyribonuclease RuvC [K01159; EC 3.1.21.10]
dnaB (G7070_10015): replicative DNA helicase [K02314; EC 5.6.2.3]
polA (G7070_12765): DNA polymerase I [K02335; EC 2.7.7.7]
dnaN (G7070_07540): DNA polymerase III subunit beta [K02338; EC 2.7.7.7]
holA (G7070_00630): DNA polymerase III subunit delta [K02340; EC 2.7.7.7]
G7070_05320: DNA polymerase III subunit delta' [K02341; EC 2.7.7.7]
G7070_12440: DEDD exonuclease domain-containing protein [K02342; EC 2.7.7.7]
G7070_17135: DNA polymerase III subunit epsilon [K02342; EC 2.7.7.7]
G7070_01460: single-stranded DNA-binding protein [K03111]
G7070_01580: single-stranded DNA-binding protein [K03111]
G7070_09180: single-stranded DNA-binding protein [K03111]
G7070_17455: single-stranded DNA-binding protein [K03111]
G7070_15900: SMC family ATPase [K03546]
G7070_15905: exonuclease SbcCD subunit D [K03547]
ruvA (G7070_16625): Holliday junction branch migration protein RuvA [K03550]
ruvB (G7070_16620): Holliday junction branch migration DNA helicase RuvB [K03551; EC 5.6.2.4]
recD (G7070_14710): exodeoxyribonuclease V subunit alpha [K03581; EC 3.1.11.5]
G7070_14715: UvrD-helicase domain-containing protein [K03582; EC 3.1.11.5]
G7070_14720: exodeoxyribonuclease V subunit gamma [K03583; EC 3.1.11.5]
recO (G7070_00325): DNA repair protein RecO [K03584]
G7070_07545: DNA replication\/repair protein RecF [K03629]
recN (G7070_14395): DNA repair protein RecN [K03631]
G7070_13735: ATP-dependent DNA helicase RecG [K03655; EC 5.6.2.4]
G7070_10980: ATP-dependent helicase [K03657; EC 5.6.2.4]
G7070_14695: ATP-dependent helicase [K03657; EC 5.6.2.4]
G7070_14700: ATP-dependent helicase [K03657; EC 5.6.2.4]
G7070_14725: ATP-dependent DNA helicase UvrD2 [K03657; EC 5.6.2.4]
G7070_16210: ATP-dependent helicase [K03657; EC 5.6.2.4]
recR (G7070_05645): recombination protein RecR [K06187]
